# Cell cycle organisation > cytokinesis > cell-plate formation > SNARE cell-plate vesicle fusion complex > R-SNARE component VAMP721/VAMP722

Organism: Beta vulgaris
Source: MapMan bin assignment (PLAZA 5.0)

Genes assigned to this bin (2):
- EL10Ac4g09437
- EL10Ac7g17786

Identifier: 13.4.2.3.4
Parent bin: Cell cycle organisation > cytokinesis > cell-plate formation > SNARE cell-plate vesicle fusion complex
